MapMan bin: External stimuli response > toxic compounds > arsenic
Species: Setaria italica
Database: MapMan bin assignment (PLAZA 5.0)
Identifier: 26.7.2
Parent bin: External stimuli response > toxic compounds
Child terms with annotated genes: External stimuli response > toxic compounds > arsenic > arsenate reductase (ACR2) (4); External stimuli response > toxic compounds > arsenic > arsenate reductase (HAC) (6); External stimuli response > toxic compounds > arsenic > glutathione-mediated detoxification (6); External stimuli response > toxic compounds > arsenic > vacuolar sequestration (1)

External stimuli response > toxic compounds > arsenic > arsenate reductase (ACR2) (4):
- Seita.5G006400
- Seita.8G097500
- Seita.9G337000
- Seita.9G574100

External stimuli response > toxic compounds > arsenic > arsenate reductase (HAC) (6):
- Seita.1G001900
- Seita.1G002000
- Seita.1G082100
- Seita.2G199200
- Seita.4G284000
- Seita.4G284100

External stimuli response > toxic compounds > arsenic > glutathione-mediated detoxification (6):
- Seita.9G446400
- Seita.9G446200
- Seita.5G146100
- Seita.9G446300
- Seita.5G146200
- Seita.2G444500

External stimuli response > toxic compounds > arsenic > vacuolar sequestration (1):
- Seita.7G241100
